DNA replication in Nannochloropsis salina CCMP1776

Class: Genetic information processing. Proteins placed by automatic annotation (unreviewed entries).

Member: ribonucleoside-diphosphate reductase (EC 1.17.4.1). Genes: NSK_008382 (A0A4D9CU69), NSK_003218 (A0A4D9D2D1)
  a 2'-deoxyribonucleoside 5'-diphosphate + [thioredoxin]-disulfide + H2O = a ribonucleoside 5'-diphosphate + [thioredoxin]-dithiol [RHEA:23252]
